Organism: Mus musculus (translated from human by orthology)

Regulation collected from pathway and interaction resources:
1. Ar (Androgen receptor) regulates transcription of [this gene product] [HTRIdb; PMID 20610535]
2. Foxp3 (Forkhead box protein P3) regulates transcription of [this gene product] [HTRIdb; PMID 20554955]

Target: Lrp2bp
Identifier: Q9D4C6
Protein name: LRP2-binding protein